Tyrosine metabolism in Psychroflexus salarius DSM 25661
Subsystem of EMBL GEMs Psychroflexus salarius DSM 25661, a genome-scale metabolic model of Psychroflexus salarius DSM 25661. It holds 5 reactions and 4 genes.
The model file names no subsystems; reactions are grouped by the subsystem or pathway that their identifiers have in BiGG, VMH, KEGG or MetaCyc, so a group may be only a fragment of its pathway.

- 3-(4-Hydroxyphenyl)pyruvate + O2 => CO2 + Homogentisate in the cytosol. 4 Hydroxyphenylpyruvateoxygen oxidoreductase (EC 1.13.11.27), encoded by WP_073192847.1.
- O2 + Homogentisate => H+ + 4 Maleylacetoacetate in the cytosol. Homogentisateoxygen 1 2 oxidoreductase  decyclizing (EC 1.13.11.5), encoded by WP_073192846.1.
- 4 Maleylacetoacetate => 4 Fumarylacetoacetate in the cytosol. Maleylacetoacetate isomerase (EC 5.2.1.2), no gene assigned.
- H2O + 4 Fumarylacetoacetate => Acetoacetate + Fumarate + H+ in the cytosol. Fumarylacetoacetase (EC 3.7.1.2), encoded by WP_073191523.1.
- 2-Hydroxyhepta-2-4-dienedioate <=> 2-Oxohept-3-ene-1,7-dioate in the cytosol. 2-hydroxyhepta-2,4-diene-1,7-dioate isomerase, encoded by WP_073193295.1.

Genes: WP_073192847.1, WP_073191523.1, WP_073192846.1, WP_073193295.1